Organism: Saccharopolyspora shandongensis. Proteins placed by automatic annotation (unreviewed entries).

Member: 3-hydroxyisobutyrate dehydrogenase (EC 1.1.1.31). Genes: SAMN05216215_103448 (A0A1H3MHG1)
  3-hydroxy-2-methylpropanoate + NAD(+) = 2-methyl-3-oxopropanoate + NADH + H(+) [RHEA:17681]

Pathway: L-valine degradation (amino-acid degradation) in Saccharopolyspora shandongensis.
